One subsystem of Path2Models BMID000000142224, a genome-scale metabolic model of Kazachstania africana (strain ATCC 22294 / BCRC 22015 / CBS 2517 / CECT 1963 / NBRC 1671 / NRRL Y-8276): 12 reactions and 10 genes.
The model assigns no subsystems; reactions are grouped by the KEGG pathway of their KEGG reaction, so a group may be only a fragment of its pathway. Arrows are two-way because the pipeline did not curate directions.

1. acyl-CoA: phytosphingosine N-acyltransferase, EC 2.3.1.24
   CoA + N-acyl-4-hydroxysphinganine ⇌ acyl-CoA + 4-hydroxysphinganine  (intracellular)
   Genes: KAFR0A01800 or KAFR0D03370

2. acyl-CoA:sphingosine N-acyltransferase, EC 2.3.1.24
   H(+) + CoA + N-acyl-sphinganine ⇌ sphinganine + acyl-CoA  (intracellular)
   Genes: KAFR0A01800 or KAFR0D03370

3. N-acylsphingosine amidohydrolase, EC 3.5.1.23
   H2O + N-acyl-sphinganine ⇌ sphinganine + fatty acid anion  (intracellular)
   Genes: YDC1

4. Phytoceramide amidohydrolase, EC 3.5.1.23
   H2O + N-acyl-4-hydroxysphinganine ⇌ fatty acid anion + 4-hydroxysphinganine  (intracellular)
   Genes: KAFR0A01800 or KAFR0D03370

5. Sphinganine, NADPH: oxygen oxidoreductase (4-hydroxylating), EC 1.14.-.-, 1.14.13.169
   H2O + NADP(+) + 4-hydroxysphinganine ⇌ H(+) + sphinganine + dioxygen + NADPH  (intracellular)
   Genes: SUR2

6. Dihydroceramide, NADPH: oxygen oxidoreductase (4-hydroxylating)
   H2O + NADP(+) + N-acyl-4-hydroxysphinganine ⇌ H(+) + dioxygen + NADPH + N-acyl-sphinganine  (intracellular)
   Genes: SUR2

7. Sphinganine:NADP+ 3-oxidoreductase, EC 1.1.1.102
   H(+) + 3-dehydro-D-sphinganine + NADPH ⇌ sphinganine + NADP(+)  (intracellular)
   Genes: TSC10

8. ATP:sphinganine 1-phosphotransferase, EC 2.7.1.91
   H(+) + (2S,3R)-2-azaniumyl-3-hydroxyoctadecyl phosphate + ADP ⇌ ATP + sphinganine  (intracellular)
   Genes: LCB5 or LCB4

9. Palmitoyl-CoA:L-serine C-palmitoyltransferase (decarboxylating), EC 2.3.1.50
   H(+) + L-serine + palmitoyl-CoA ⇌ CoA + CO(2) + 3-dehydro-D-sphinganine  (intracellular)
   Genes: LCB2 or LCB1

10. Sphinganine-1-phosphate pamlmitaldehyde-lyase, EC 4.1.2.27
   (2S,3R)-2-azaniumyl-3-hydroxyoctadecyl phosphate ⇌ phosphoethanolamine + hexadecanal  (intracellular)
   Genes: DPL1

11. sphingosine-1-phosphate palmitaldehyde-lyase (phosphoethanolamine-forming), EC 4.1.2.-, 4.1.2.27
   trans-hexadec-2-enal + phosphoethanolamine ⇌ sphingosine 1-phosphate  (intracellular)
   Genes: DPL1

12. ATP:sphingosine 1-phosphotransferase, EC 2.7.1.91
   H(+) + sphingosine 1-phosphate + ADP ⇌ sphingosine(1+) + ATP  (intracellular)
   Genes: LCB5 or LCB4

Subsystem: Sphingolipid metabolism